# Cysteine and methionine metabolism - Mustela putorius furo (domestic ferret)
KEGG pathway mpuf00270
Organism: Mustela putorius furo (domestic ferret) (Eukaryotes > Animals > Mammals > Carnivora)
The steps and any description are KEGG's general ones. This genome's genes are matched to them by orthology.
Class: Metabolism > Amino acid metabolism

Cysteine and methionine are sulfur-containing amino acids. Cysteine is synthesized from serine through different pathways in different organism groups. In bacteria and plants, cysteine is converted from serine (via acetylserine) by transfer of hydrogen sulfide. In animals, methionine-derived homocysteine is used as sulfur source and its condensation product with serine (cystathionine) is converted to cysteine. Cysteine is metabolized to pyruvate in multiple routes. Methionine is an essential amino acid, which animals cannot synthesize. In bacteria and plants, methionine is synthesized from aspartate. S-Adenosylmethionine (SAM), synthesized from methionine and ATP, is a methyl group donor in many important transfer reactions including DNA methylation for regulation of gene expression. SAM may also be used to regenerate methionine in the methionine salvage pathway.

Methionine salvage pathway (module M00034, complete in this genome)
Step 1: L-Methionine => S-Adenosyl-L-methionine. Orthophosphate + Diphosphate + S-Adenosyl-L-methionine <=> ATP + L-Methionine + H2O (R00177, EC 2.5.1.6). Catalysed by S-adenosylmethionine synthetase: MAT1A (101672070), MAT2A (101674552), MAT2B (101688681).
Step 2: S-Adenosyl-L-methionine => S-Adenosylmethioninamine. S-Adenosyl-L-methionine + H+ <=> S-Adenosylmethioninamine + CO2 (R00178, EC 4.1.1.50). Catalysed by S-adenosylmethionine decarboxylase: AMD1 (101671824).
Step 3: S-Adenosylmethioninamine => 5'-Methylthioadenosine. S-Adenosylmethioninamine + Putrescine <=> 5'-Methylthioadenosine + Spermidine (R01920, EC 2.5.1.16). Catalysed by spermidine synthase: SRM (101687928).
Step 4: 5'-Methylthioadenosine => 5-Methylthio-D-ribose. Reaction R01401. No gene is listed for this step.
Step 5: 5-Methylthio-D-ribose => S-Methyl-5-thio-D-ribose 1-phosphate. Reaction R04143. No gene is listed for this step.
  Alternative to steps 4-5: 5'-Methylthioadenosine => S-Methyl-5-thio-D-ribose 1-phosphate. 5'-Methylthioadenosine + Orthophosphate <=> Adenine + S-Methyl-5-thio-D-ribose 1-phosphate (R01402, EC 2.4.2.28). Catalysed by 5'-methylthioadenosine phosphorylase: MTAP (101673321); purine-nucleoside/S-methyl-5'-thioadenosine phosphorylase / adenosine deaminase: LACC1 (101678782).
Step 6: S-Methyl-5-thio-D-ribose 1-phosphate <=> S-Methyl-5-thio-D-ribulose 1-phosphate (R04420, EC 5.3.1.23). Catalysed by methylthioribose-1-phosphate isomerase: MRI1 (101690709).
Step 7: S-Methyl-5-thio-D-ribulose 1-phosphate => 2,3-Diketo-5-methylthiopentyl-1-phosphate. S-Methyl-5-thio-D-ribulose 1-phosphate <=> 2,3-Diketo-5-methylthiopentyl-1-phosphate + H2O (R07392, EC 4.2.1.109). Catalysed by methylthioribulose-1-phosphate dehydratase: APIP (101685991).
Step 8: 2,3-Diketo-5-methylthiopentyl-1-phosphate => 2-Hydroxy-3-keto-5-methylthiopentenyl-1-phosphate. Reaction R07393. No gene is listed for this step.
Step 9: 2-Hydroxy-3-keto-5-methylthiopentenyl-1-phosphate => 1,2-Dihydroxy-5-(methylthio)pent-1-en-3-one. Reaction R07394. No gene is listed for this step.
  Alternative to steps 8-9: 2,3-Diketo-5-methylthiopentyl-1-phosphate => 1,2-Dihydroxy-5-(methylthio)pent-1-en-3-one. 2,3-Diketo-5-methylthiopentyl-1-phosphate + H2O <=> 1,2-Dihydroxy-5-(methylthio)pent-1-en-3-one + Orthophosphate (R07395, EC 3.1.3.77). Catalysed by enolase-phosphatase E1: ENOPH1 (101670821).
Step 10: 1,2-Dihydroxy-5-(methylthio)pent-1-en-3-one => 4-Methylthio-2-oxobutanoic acid. 1,2-Dihydroxy-5-(methylthio)pent-1-en-3-one + Oxygen <=> 4-Methylthio-2-oxobutanoic acid + Formate (R07364, EC 1.13.11.54). Catalysed by 1,2-dihydroxy-3-keto-5-methylthiopentene dioxygenase: ADI1 (101693165).
Step 11: 4-Methylthio-2-oxobutanoic acid => L-Methionine. 4-Methylthio-2-oxobutanoic acid + L-Glutamate <=> L-Methionine + 2-Oxoglutarate (R07396, EC 2.6.1.5). Catalysed by tyrosine aminotransferase: TAT (101674357).

Methionine degradation (module M00035, complete in this genome)
Step 1: L-Methionine => S-Adenosyl-L-methionine. Reaction R00177 (MAT1A, MAT2A, MAT2B), as in step 1 of module M00034.
Step 2: S-Adenosyl-L-methionine => S-Adenosyl-L-homocysteine. S-Adenosyl-L-methionine + DNA cytosine <=> S-Adenosyl-L-homocysteine + 5-Methylcytosine in DNA (R04858, EC 2.1.1.37). Catalysed by DNA (cytosine-5)-methyltransferase 1: DNMT1 (101678218); DNA (cytosine-5)-methyltransferase 3: DNMT3A (101673911); DNA (cytosine-5)-methyltransferase 3B: DNMT3B (101690059).
Step 3: S-Adenosyl-L-homocysteine => L-Homocysteine. S-Adenosyl-L-homocysteine + H2O <=> Adenosine + L-Homocysteine (R00192, EC 3.13.2.1). Catalysed by adenosylhomocysteinase: AHCY (101680234), AHCYL2 (101686507), AHCYL1 (101670096).
Step 4: L-Serine + L-Homocysteine => L-Cystathionine. L-Serine + L-Homocysteine <=> L-Cystathionine + H2O (R01290, EC 4.2.1.22). Catalysed by cystathionine beta-synthase: CBS (101681189).

Further reactions
  L-Cystathionine => L-Homocysteine. L-Cystathionine + H2O <=> L-Homocysteine + Ammonia + Pyruvate (R01286, EC 4.4.1.13). Catalysed by kynurenine---oxoglutarate transaminase / cysteine-S-conjugate beta-lyase / glutamine---phenylpyruvate transaminase: KYAT3 (101674405), KYAT1 (101676221).
  L-Homocysteine => L-Methionine. 5-Methyltetrahydrofolate + L-Homocysteine <=> Tetrahydrofolate + L-Methionine (R00946, EC 2.1.1.13). Catalysed by 5-methyltetrahydrofolate--homocysteine methyltransferase: MTR (101673472).
  L-Cystathionine <=> L-Cysteine. L-Cystathionine + H2O <=> L-Cysteine + Ammonia + 2-Oxobutanoate (R01001, EC 4.4.1.1). Catalysed by cystathionine gamma-lyase: CTH (101675944).
  4-Methylthio-2-oxobutanoic acid => L-Methionine. L-Methionine + H2O + Oxygen <=> 4-Methylthio-2-oxobutanoic acid + Ammonia + Hydrogen peroxide (R00648, EC 1.4.3.2). Catalysed by L-amino-acid oxidase: 101679701, IL4I1 (101682166).
  S-Adenosyl-L-methionine => S-Adenosyl-L-homocysteine. S-Adenosyl-L-methionine + Glycine <=> S-Adenosyl-L-homocysteine + Sarcosine (R00367, EC 2.1.1.20). Catalysed by glycine N-methyltransferase: GNMT (101680816).
  S-Adenosylmethioninamine => 5'-Methylthioadenosine. S-Adenosylmethioninamine + Spermidine <=> 5'-Methylthioadenosine + Spermine (R02869, EC 2.5.1.22). Catalysed by spermine synthase: SMS (101676869).
  1,2-Dihydroxy-5-(methylthio)pent-1-en-3-one => 3-(Methylthio)propanoate. 1,2-Dihydroxy-5-(methylthio)pent-1-en-3-one + Oxygen <=> 3-(Methylthio)propanoate + Formate + CO (R07363, EC 1.13.11.53). Catalysed by 1,2-dihydroxy-3-keto-5-methylthiopentene dioxygenase: ADI1.
  L-Homocysteine => L-Methionine. Betaine + L-Homocysteine <=> N,N-Dimethylglycine + L-Methionine (R02821, EC 2.1.1.5). Catalysed by betaine-homocysteine S-methyltransferase: BHMT (101682838).
  2-Oxobutanoate <=> (S)-2-Aminobutanoate. (S)-2-Aminobutanoate + 2-Oxoglutarate <=> 2-Oxobutanoate + L-Glutamate (R10991, EC 2.6.1.42). Catalysed by branched-chain amino acid aminotransferase: BCAT1 (101672124), BCAT2 (101690052).
  (S)-2-Aminobutanoate => gamma-L-Glutamyl-L-2-aminobutyrate. ATP + L-Glutamate + (S)-2-Aminobutanoate <=> ADP + Orthophosphate + gamma-L-Glutamyl-L-2-aminobutyrate (R10993, EC 6.3.2.2). Catalysed by glutamate---cysteine ligase catalytic subunit: GCLC (101690629); glutamate---cysteine ligase regulatory subunit: GCLM (101678855).
  gamma-L-Glutamyl-L-2-aminobutyrate => Ophthalmate. ATP + gamma-L-Glutamyl-L-2-aminobutyrate + Glycine <=> ADP + Orthophosphate + Ophthalmate (R10994, EC 6.3.2.3). Catalysed by glutathione synthase: GSS (101672507).
  2-Oxobutanoate <=> (S)-2-Aminobutanoate. L-Alanine + 2-Oxobutanoate <=> Pyruvate + (S)-2-Aminobutanoate (R10992, EC 2.6.1.44). Catalysed by alanine-glyoxylate transaminase / (R)-3-amino-2-methylpropionate-pyruvate transaminase: AGXT2 (101688685).
  L-Cysteine <=> Pyruvate. L-Cysteine + H2O <=> Hydrogen sulfide + Pyruvate + Ammonia (R00782, EC 4.4.1.1, 4.4.1.13). Catalysed by kynurenine---oxoglutarate transaminase / cysteine-S-conjugate beta-lyase / glutamine---phenylpyruvate transaminase: KYAT3, KYAT1; cystathionine gamma-lyase: CTH.
  L-Cysteine => 3-Sulfino-L-alanine. L-Cysteine + Oxygen <=> 3-Sulfino-L-alanine (R00893, EC 1.13.11.20). Catalysed by cysteine dioxygenase: CDO1 (101672348).
  3-Sulfino-L-alanine => 3-Sulfinylpyruvate. 3-Sulfino-L-alanine + 2-Oxoglutarate <=> 3-Sulfinylpyruvate + L-Glutamate (R02619, EC 2.6.1.1). Catalysed by aspartate aminotransferase, cytoplasmic: GOT1 (101684305); aspartate aminotransferase, mitochondrial: GOT2 (101676462).
  Mercaptopyruvate => 3-Mercaptolactate. 3-Mercaptolactate + NAD+ <=> Mercaptopyruvate + NADH + H+ (R03104, EC 1.1.1.27). Catalysed by L-lactate dehydrogenase: 101679751, LDHA (101686734), 101686916, LDHC (101687503), LDHB (101693824), LDHAL6A (101687787), 101694133.
  Mercaptopyruvate => Pyruvate. Mercaptopyruvate + Thioredoxin <=> Hydrogen sulfide + Pyruvate + Thioredoxin disulfide (R03105, EC 2.8.1.2). Catalysed by thiosulfate/3-mercaptopyruvate sulfurtransferase: TST (101673129), MPST (101673725).
  L-Cysteine <=> Mercaptopyruvate. L-Cysteine + 2-Oxoglutarate <=> Mercaptopyruvate + Glutamate (R00896, EC 2.6.1.1). Catalysed by aspartate aminotransferase, cytoplasmic: GOT1; aspartate aminotransferase, mitochondrial: GOT2.
  L-Cysteate <=> 3-Sulfopyruvate. L-Cysteate + 2-Oxoglutarate <=> 3-Sulfopyruvate + L-Glutamate (R02433, EC 2.6.1.1). Catalysed by aspartate aminotransferase, cytoplasmic: GOT1; aspartate aminotransferase, mitochondrial: GOT2.
  L-Cystine => Thiocysteine. L-Cystine + H2O <=> Pyruvate + Ammonia + Thiocysteine (R02408, EC 4.4.1.1, 4.4.1.13). Catalysed by kynurenine---oxoglutarate transaminase / cysteine-S-conjugate beta-lyase / glutamine---phenylpyruvate transaminase: KYAT3, KYAT1; cystathionine gamma-lyase: CTH.
  L-Serine => Dehydroalanine. L-Serine <=> Dehydroalanine + H2O (R00590, EC 4.3.1.17). Catalysed by L-serine/L-threonine ammonia-lyase: SDSL (101684797), SDS (101684517).
  O-Phospho-L-serine <=> 3-Phosphonooxypyruvate. O-Phospho-L-serine + 2-Oxoglutarate <=> 3-Phosphonooxypyruvate + L-Glutamate (R04173, EC 2.6.1.52). Catalysed by phosphoserine aminotransferase: PSAT1 (101675693).
  3-Phosphonooxypyruvate <=> 3-Phospho-D-glycerate. 3-Phospho-D-glycerate + NAD+ <=> 3-Phosphonooxypyruvate + NADH + H+ (R01513, EC 1.1.1.95). Catalysed by D-3-phosphoglycerate dehydrogenase / 2-oxoglutarate reductase: PHGDH (101679243).
  (2R)-3-Sulfolactate <=> 3-Sulfopyruvate. (2R)-3-Sulfolactate + NAD+ <=> 3-Sulfopyruvate + NADH + H+ (R07136, EC 1.1.1.37). Catalysed by malate dehydrogenase: MDH1 (101676248); malate dehydrogenase: MDH2 (101674447).

Compounds on the reference map, across all species
S-Adenosyl-L-methionine; S-Adenosyl-L-homocysteine; Pyruvate; L-Alanine; L-Aspartate; Glutathione; Sulfate; L-Serine; L-Methionine; Sulfite; L-Cysteine; 2-Oxobutanoate; L-Homocysteine; 5'-Methylthioadenosine; 3-Phospho-D-glycerate; L-Homoserine; Hydrogen sulfide; Methanethiol; L-Aspartate 4-semialdehyde; L-Cystine; L-Cysteate; 3-Sulfino-L-alanine; D-Cysteine; Mercaptopyruvate; O-Acetyl-L-serine; O-Phospho-L-serine; O-Acetyl-L-homoserine; O-Phospho-L-homoserine; O-Succinyl-L-homoserine; S-Adenosylmethioninamine; 4-Methylthio-2-oxobutanoic acid; 1-Aminocyclopropane-1-carboxylate; L-Homocystine; Thiocysteine; Dehydroalanine; L-Cystathionine; (S)-2-Aminobutanoate; L-Methionine S-oxide; 4-Phospho-L-aspartate; 5-Methylthio-D-ribose; N-Formylmethionine; 3-Phosphonooxypyruvate; S-Inosyl-L-homocysteine; S-Ribosyl-L-homocysteine; S-Methyl-5-thio-D-ribose 1-phosphate; S-Methyl-5-thio-D-ribulose 1-phosphate; Nicotianamine; Aminoacyl-L-methionine; S-Glutathionyl-L-cysteine; 3-Sulfinylpyruvate; 3-Sulfopyruvate; 3-Mercaptolactate; S-Sulfo-L-cysteine; Ethylene; 3-(Methylthio)propanoate; Sulfur dioxide; 1-Deoxy-D-xylulose 5-phosphate; HSO3-; (S)-3-Sulfolactate; (2R)-3-Sulfolactate; 1,2-Dihydroxy-5-(methylthio)pent-1-en-3-one; 2,3-Diketo-5-methylthiopentyl-1-phosphate; 2-Hydroxy-3-keto-5-methylthiopentenyl-1-phosphate; N-Acyl-L-homoserine lactone; 5'-S-Methyl-5'-thioinosine; gamma-L-Glutamyl-L-2-aminobutyrate; Ophthalmate; S-Methyl-1-thio-D-xylulose 5-phosphate

Modules complete in this genome
  Methionine degradation (M00035)
  Methionine salvage pathway (M00034)
  Cysteine biosynthesis, homocysteine + serine => cysteine (M00338)

Related pathways
  Glycolysis / Gluconeogenesis; Alanine, aspartate and glutamate metabolism; Glycine, serine and threonine metabolism; Valine, leucine and isoleucine biosynthesis; Taurine and hypotaurine metabolism; Glutathione metabolism; Pyruvate metabolism; Propanoate metabolism; Pantothenate and CoA biosynthesis; Terpenoid backbone biosynthesis; Sulfur metabolism
